(1,4)-β-D-xylan degradation

Organism: Citrullus lanatus subsp. vulgaris cv. Charleston Gray
Source: WatermelonCyc enzyme list, placed on PMN pathways by enzyme name (computationally predicted pathway/genome database)

Identifier: PWY-6717
Pathway class: Glycan Degradation; Xylan Degradation
Evidence in the reference record: computational

Summary (from the reference record of this pathway):
Xylan is found in the cell walls of plants and some green and red algae, and is the major constituent of hemicellulose. By far the more common type of xylan is a (1→4)-β-D-xylan, a linear polymer of β-D-xylopyranose residues linked by (1→4) glycosidic bonds. This polysaccharide backbone is often decorated by additional sugars, forming complex polymers such as arabinoxylan and glucuronoxylan. Arabinoxylans have been identified in wheat, rye, barley, oat, rice, sorghum, as well as in some other plants: pangola grass, bamboo shoots and rye grass. Glucuronoxylans and glucuronoarabinoxylans are located mainly in the secondary wall and function as an adhesive by forming covalent and non-covalent bonds with lignin, cellulose and other polymers essential to the integrity of the cell wall. Angiosperm (hardwood) glucuronoxylans also have a high rate of substitution (70–80%) by acetyl groups, at position 2 and/or 3 of the β-D-xylopyranosyl The degradation of cell wall is immensely important in industrial production as a supplement in animal feed, food and beverages, textiles, bleaching and production of biofuels. The main enzymes involved in xylan degradation are the xylanases. These enzymes are produced mainly by microorganisms that break down plant cell walls, but are also present in marine algae, protozoans, crustaceans, insects, snails and seeds of land plants [PMID 9118232]. The principle source of xylanases for the industry are filamentous fungi, since they secrete these enzymes into the medium and their xylanase levels are very high [PMID 15944805]. In recent years there has been a focus on xylanases from extremophiles that can withstand high temperatures and extreme pH found during industrial processes [PMID 21120468]. Due to the complex structure of xylan polymers, degradation requires a number of different types of enzymes working in tandem. These include endoxylanases (EC 3.2.1.8, endo-1,4-β-xylanase; EC 3.2.1.136, glucuronoarabinoxylan endo-1,4-β-xylanase), β-xylosidases (EC 3.2.1.156, oligosaccharide reducing-end xylanase; EC 3.2.1.37, xylan 1,4-β-xylosidase), ferulate esterases (EC 3.1.1.73), acetylxylan esterases (EC 3.1.1.72), α-glucuronidases (EC 3.2.1.139), arabinases (EC 3.2.1.99 and arabinofuranosidases (EC 3.2.1.55).

Reactions in order:
1. a (1→4)-β-D-xylan + n H2O => n (1->4)-β-D-xylan oligosaccharide (EC 3.2.1.8; 3.2.1.8-RXN)
   enzyme: endo-1,4-beta-xylanase, encoded by CLCG02G006850, CLCG05G017670, CLCG10G010240
2. a (1->4)-β-D-xylan oligosaccharide + n H2O => n β-D-xylopyranose (EC 3.2.1.37; 3.2.1.37-RXN)
   no enzyme is linked to this step in the database

Genes (3): CLCG02G006850, CLCG05G017670, CLCG10G010240
